Organism: Rhabdobacter roseus. Proteins placed by automatic annotation (unreviewed entries).

Sub-pathway: 3-deoxy-D-manno-octulosonate from D-ribulose 5-phosphate
Step 2 of 3: 3-deoxy-8-phosphooctulonate synthase (EC 2.5.1.55). Genes: HNQ92_000295 (A0A840TF95)
  D-arabinose 5-phosphate + phosphoenolpyruvate + H2O = 3-deoxy-alpha-D-manno-2-octulosonate-8-phosphate + phosphate [RHEA:14053]

Pathway: 3-deoxy-D-manno-octulosonate biosynthesis (carbohydrate biosynthesis) in Rhabdobacter roseus.
